Organism: Rhizoclosmatium globosum. Proteins placed by automatic annotation (unreviewed entries).

Member: glycogen(starch) synthase (EC 2.4.1.11). Genes: BCR33DRAFT_785405 (A0A1Y2CBG2)
  [(1->4)-alpha-D-glucosyl](n) + UDP-alpha-D-glucose = [(1->4)-alpha-D-glucosyl](n+1) + UDP + H(+) [RHEA:18549]
Other members. Genes: BCR33DRAFT_759261 (A0A1Y2BD54)

Pathway: glycogen biosynthesis (glycan biosynthesis) in Rhizoclosmatium globosum.
